# Riboflavin metabolism - Candidatus Marifrigoribacter sp. Uisw_064
KEGG pathway maui00740
Organism: Candidatus Marifrigoribacter sp. Uisw_064 (Prokaryotes > Bacteria > Bacteroidota > Marifrigoribacter)
The steps and any description are KEGG's general ones. This genome's genes are matched to them by orthology.
Only part of this genome's gene assignments is listed here.
Class: Metabolism > Metabolism of cofactors and vitamins

[Reactions]
- GTP => 2,5-Diamino-6-(5-phospho-D-ribosylamino)pyrimidin-4(3H)-one. GTP + 4 H2O <=> Formate + 2,5-Diamino-6-(5-phospho-D-ribosylamino)pyrimidin-4(3H)-one + 2 Orthophosphate (R00425, EC 3.5.4.25). Catalysed by 3,4-dihydroxy 2-butanone 4-phosphate synthase / GTP cyclohydrolase II: ribB (ABXT64_02220).
- D-Ribulose 5-phosphate => L-3,4-Dihydroxybutan-2-one 4-phosphate. D-Ribulose 5-phosphate <=> L-3,4-Dihydroxybutan-2-one 4-phosphate + Formate (R07281, EC 4.1.99.12). Catalysed by 3,4-dihydroxy 2-butanone 4-phosphate synthase / GTP cyclohydrolase II: ribB.
